seleno-amino acid detoxification and volatilization I

Organism: Zea mays CML228
Source: MaizeGDB_E2P2_CML228 E2P2 pathway table (computationally predicted pathway/genome database)

Steps:
1. S-adenosyl-L-methionine + L-selenomethionine => S-adenosyl-L-homocysteine + Se-methyl-Se-L-methionine (EC 2.1.1.12; RXN-11062)
   enzyme: methionine S-methyltransferase, encoded by Zm00022ab362170
2. Se-methyl-Se-L-methionine + H2O => dimethyl selenide + 2-oxobutanoate + ammonium + H+ (EC 4.4.1.11; RXN-11064)
   no enzyme is linked to this step in the database

Genes (1): Zm00022ab362170

Identifier: PWY-6931
Synonyms: Se volatilization I; Se-compound volatilization I; Se-amino acid detoxification and volatilization I; dimethyl selenide biosynthesis |
Pathway class: Seleno-Amino Acid Detoxification
Linked pathways: dimethyl selenide -> released as a volatile; L-selenomethionine -> seleno-amino acid biosynthesis (plants); hydrogen selenide -> selenate reduction
Evidence in the reference record: experimental
References: PMID 15258164, 15245920, 1260159, 12376649, 15941393

Summary (from the reference record of this pathway):
General Background Selenium is an essential micronutrient for animals and humans but has not yet been proven to be an essential micronutrient for land plants [PMID 11683552, 16307305]. There is evidence, however, of Chlamydomonas proteins that contains a selenocysteine residue suggesting that algal species might also require Se0 [PMID 17105189, 12110581]. The health requirement of Se0 for humans and animals can be met by crops and forage plants that contain selenocompounds. Helianthus annuus among the oilseed crops was shown to be a good source for this micronutrient [PMID 15012198]. In addition, there is evidence that certain seleno-compounds, including selenomethionine and selenomethylselenocysteine, have anti-carcinogenic properties [PMID 14748935]. Despite its importance as a micronutrient, higher concentrations of Se0 are toxic to humans, other animals, and plants largely because transporters and enzymes involved in sulfur and sulfo-compound metabolism can often erroneously substitute Se0 for sulfur and can misincorporate seleno-amino acids into proteins [PMID 21913064, 12753978, 16661781]. In general, plants take up both selenate and selenite from soil. A series of reduction steps converts selenate to selenide / hydrogen selenide and this is assimilated into the seleno-amino acids selenocysteine and selenomethionine [PMID 19309459]. In Se accumulator plants, these seleno-amino acids may be modified to create storage compounds that are presumably sequestered in the vacuoles. Seasonal weeds like Silene gallica and Avena sterilis ludoviciana along with perennial weeds like Cirsium arvense employ this strategy and accumulate high amounts of Se0 in organic seleno-compounds [PMID 19800657]. Se accumulation can help to protect plants against attacks by prairie dogs, insects, and fungi (see refs in [PMID 21628258]). Other plants, like Arabidopsis thaliana col generate seleno-compounds as well, but rather than storing them, they transform them into less toxic volatile compounds such as dimethyl selenide (DMSe) that can then be released from the plants [PMID 10759525]. This process is also called phytovolatilization [PMID 19656903]. While these strategies directly benefit the plants that employ them, they can also be put to use for the phytoremediation of seleniferous soils that contain dangerously high amounts of Se0. Numerous insights into endogenous seleno-compound metabolism in plants have been gained through efforts to engineer plants that show improved selenium phytoremediation abilities [PMID 15005814, 19800657, 19893365, 17445958, 10759525]. About This Pathway To reduce the risk of misincorporating selenomethionine into proteins, this compound can be methylated to form the non-coding seleno-amino acid Se-methyl-Se-methionine. Some Se hyperaccumulating plants may sequester this compound. Both Se-non-accumulators and accumulators may also further metabolize Se-methyl-Se-methionine to produce the volatile dimethyl selenide. This could occur in at least two manners. In the hyperaccumulator Spartina species, this may occur in a four-step process that involves the formation of the intermediate compound 3-dimethylselenopropionaldehyde. However, this intermediate is not likely produced in Arabidopsis and many other plants. Therefore, this one-step variant has been proposed. Formation of dimethyl selenide may be catalyzed by a putative methylmethionine / Se-methyl-Se-methionine hydrolase in Arabidopsis thaliana and other plants, but no such enzyme has been identified or characterized yet, particularly with respect to seleno-compound metabolism [PMID 12376649]. It is also possible that this reaction may happen spontaneously through chemical decomposition, but this would be expected to occur very slowly at physiological pH. Roots may be the primary site of dimethyl selenide production (see citations in [PMID 9701603]).
